Pathway: Peroxisome - Chelonoidis abingdonii (Abingdon island giant tortoise)
KEGG pathway cabi04146
Organism: Chelonoidis abingdonii (Abingdon island giant tortoise) (Eukaryotes > Animals > Reptiles > Testudines)
Genes are placed on KEGG's reference pathway by orthology. The organism may not use every step.
Class: Cellular Processes > Transport and catabolism

## Interactions and regulation (reference wiring, genes placed by orthology)
  PEX1 is linked to PEX6 (relation type not given).
  PEX6 is linked to PEX26 (relation type not given).
  PEX7 is linked to PEX5/PEX5L (relation type not given).
  PEX5/PEX5L is linked to PEX14 (relation type not given).
  PEX13 is linked to PEX14 (relation type not given).

## Genes
  IDH1 (116816077): isocitrate dehydrogenase [NADP] cytoplasmic [K00031; EC 1.1.1.42]
  IDH2 (116833031): isocitrate dehydrogenase [NADP], mitochondrial [K00031; EC 1.1.1.42]
  XDH (116835408): xanthine dehydrogenase/oxidase isoform X1 [K00106; EC 1.17.1.4, 1.17.3.2]
  ACOX3 (116817272): peroxisomal acyl-coenzyme A oxidase 3 isoform X1 [K00232; EC 1.3.3.6]
  ACOX1 (116832243): peroxisomal acyl-coenzyme A oxidase 1 isoform X1 [K00232; EC 1.3.3.6]
  DDO (116828818): D-aspartate oxidase isoform X1 [K00272; EC 1.4.3.1]
  DAO (116839453): D-amino-acid oxidase isoform X1 [K00273; EC 1.4.3.3]
  PIPOX (116829718): peroxisomal sarcosine oxidase [K00306; EC 1.5.3.1, 1.5.3.7]
  PAOX (116816949): peroxisomal N(1)-acetyl-spermine/spermidine oxidase [K00308; EC 1.5.3.13]
  PHYH (116835457): phytanoyl-CoA dioxygenase, peroxisomal [K00477; EC 1.14.11.18]
  116815184: carnitine O-acetyltransferase-like [K00624; EC 2.3.1.7]
  CRAT (116835165): carnitine O-acetyltransferase isoform X1 [K00624; EC 2.3.1.7]
  GNPAT (116840023): dihydroxyacetone phosphate acyltransferase isoform X1 [K00649; EC 2.3.1.42]
  BAAT (116825950): bile acid-CoA:amino acid N-acyltransferase [K00659; EC 2.3.1.65, 3.1.2.27, 3.1.2.2]
  AGPS (116817945): alkyldihydroxyacetonephosphate synthase, peroxisomal isoform X1 [K00803; EC 2.5.1.26]
  AGXT (116817093): serine--pyruvate aminotransferase [K00830; EC 2.6.1.44, 2.6.1.45, 2.6.1.51]
  MVK (116839483): mevalonate kinase [K00869; EC 2.7.1.36]
  MLYCD (116823172): malonyl-CoA decarboxylase, mitochondrial [K01578; EC 4.1.1.9]
  HMGCLL1 (116819412): 3-hydroxymethyl-3-methylglutaryl-CoA lyase, cytoplasmic isoform X1 [K01640; EC 4.1.3.4]
  HMGCL (116830218): hydroxymethylglutaryl-CoA lyase, mitochondrial isoform X1 [K01640; EC 4.1.3.4]
  AMACR (116815127): alpha-methylacyl-CoA racemase [K01796; EC 5.1.99.4]
  ACSL6 (116818325): long-chain-fatty-acid--CoA ligase 6 isoform X1 [K01897; EC 6.2.1.3]
  ACSL4 (116829391): long-chain-fatty-acid--CoA ligase 4 isoform X1 [K01897; EC 6.2.1.3]
  ACSL3 (116829962): fatty acid CoA ligase Acsl3 [K01897; EC 6.2.1.3]
  ACSL5 (116832682): long-chain-fatty-acid--CoA ligase 5 [K01897; EC 6.2.1.3]
  ACSL1 (116836646): long-chain-fatty-acid--CoA ligase 1 isoform X1 [K01897; EC 6.2.1.3]
  NUDT12 (116815272): NAD-capped RNA hydrolase NUDT12 isoform X1 [K03426; EC 3.6.1.22]
  NUDT13 (116816559): NAD(P)H pyrophosphatase NUDT13, mitochondrial isoform X1 [K03426; EC 3.6.1.22]
  CAT (116819161): catalase isoform X1 [K03781; EC 1.11.1.6]
  SOD2 (116820292): superoxide dismutase [Mn], mitochondrial [K04564; EC 1.15.1.1]
  SOD1 (116835441): superoxide dismutase [Cu-Zn] [K04565; EC 1.15.1.1]
  ABCD1 (116824042): ATP-binding cassette sub-family D member 1 [K05675; EC 7.6.2.4]
  ABCD2 (116838647): ATP-binding cassette sub-family D member 2 [K05676; EC 7.6.2.4]
  ABCD3 (116823377): ATP-binding cassette sub-family D member 3 [K05677; EC 7.6.2.4]
  ABCD4 (116837467): ATP-binding cassette sub-family D member 4 isoform X1 [K05678; EC 7.6.2.8]
  CROT (116839972): peroxisomal carnitine O-octanoyltransferase isoform X1 [K05940; EC 2.3.1.137]
  PEX2 (116817617): peroxisome biogenesis factor 2 isoform X2 [K06664; EC 2.3.2.27, 2.3.2.36]
  ACAA1 (116827889): 3-ketoacyl-CoA thiolase, peroxisomal isoform X1 [K07513; EC 2.3.1.16]
  EHHADH (116815340): peroxisomal bifunctional enzyme isoform X1 [K07514; EC 4.2.1.17, 1.1.1.35, 5.3.3.8]
  PECR (116815792): peroxisomal trans-2-enoyl-CoA reductase isoform X1 [K07753; EC 1.3.1.38]
  116830887: bifunctional epoxide hydrolase 2-like [K08726; EC 3.3.2.10, 3.1.3.76]
  116837371: bifunctional epoxide hydrolase 2-like [K08726; EC 3.3.2.10, 3.1.3.76]
  SLC27A2 (116830909): long-chain fatty acid transport protein 2 [K08746; EC 6.2.1.-, 6.2.1.3]
  SLC27A5 (116832383): long-chain fatty acid transport protein 5 [K08746; EC 6.2.1.-, 6.2.1.3]
  SCP2 (116817908): non-specific lipid-transfer protein isoform X1 [K08764; EC 2.3.1.176]
  ACOX2 (116825650): peroxisomal acyl-coenzyme A oxidase 2 isoform X1 [K10214; EC 1.17.99.3]
  PRDX5 (116838841): peroxiredoxin-5, mitochondrial [K11187; EC 1.11.1.24]
  HAO2 (116817819): 2-Hydroxyacid oxidase 2 isoform X2 [K11517; EC 1.1.3.15]
  HAO1 (116824792): 2-Hydroxyacid oxidase 1 [K11517; EC 1.1.3.15]
  ACOT8 (116831197): acyl-coenzyme A thioesterase 8 [K11992; EC 3.1.2.27]
  HACL1 (116837022): LOW QUALITY PROTEIN: 2-hydroxyacyl-CoA lyase 1 [K12261; EC 4.1.2.63]
  HSD17B4 (116836212): peroxisomal multifunctional enzyme type 2 isoform X1 [K12405; EC 1.1.1.-, 4.2.1.107, 4.2.1.119]
  ECH1 (116822400): delta(3,5)-Delta(2,4)-dienoyl-CoA isomerase, mitochondrial isoform X3 [K12663; EC 5.3.3.21]
  DECR2 (116836023): peroxisomal 2,4-dienoyl-CoA reductase [(3E)-enoyl-CoA-producing] isoform X1 [K13237; EC 1.3.1.124]
  ECI2 (116835513): enoyl-CoA delta isomerase 2 isoform X1 [K13239; EC 5.3.3.8]
  NOS2 (116824205): nitric oxide synthase, inducible [K13241; EC 1.14.13.39]
  PMVK (116830131): phosphomevalonate kinase [K13273; EC 2.7.4.2]
  PRDX1 (116838972): peroxiredoxin-1 [K13279; EC 1.11.1.24]
  PEX16 (116821714): peroxin-16 [K13335]
  PEX3 (116833333): peroxisomal biogenesis factor 3 [K13336]
  PEX19 (116834306): peroxin-19 [K13337]
  PEX1 (116825922): peroxisome biogenesis factor 1 isoform X1 [K13338; EC 3.6.4.-]
  PEX6 (116824861): peroxisome biogenesis factor 6 [K13339; EC 3.6.4.-]
  PEX26 (116815625): peroxin-26 [K13340]
  PEX7 (116818824): peroxin-7 [K13341]
  PEX5 (116821034): peroxisomal biogenesis factor 5 isoform X1 [K13342]
  PEX5L (116826804): PEX5-related protein isoform X1 [K13342]
  PEX14 (116821931): peroxisomal membrane protein PEX14 isoform X1 [K13343]
  PEX13 (116817014): peroxin-13 [K13344]
  PEX12 (116830256): peroxisome assembly protein 12 isoform X1 [K13345]
  PEX10 (116826666): peroxisome biogenesis factor 10 isoform X2 [K13346; EC 2.3.2.27]
  PXMP2 (116817870): peroxisomal membrane protein 2 [K13347]
  MPV17 (116821808): protein Mpv17 [K13348]
  MPV17L2 (116826229): protein Mpv17 [K13348]
  PXMP4 (116832531): peroxisomal membrane protein 4 [K13350]
  PEX11B (116831851): peroxin-11B [K13352]
  SLC25A17 (116829092): solute carrier family 25 (peroxisomal adenine nucleotide transporter), member 17 [K13354]
  NUDT19 (116820712): acyl-coenzyme A diphosphatase NUDT19 [K13355; EC 3.6.1.77]
  116838100: acyl-coenzyme A diphosphatase NUDT19, mitochondrial [K13355; EC 3.6.1.77]
  FAR2 (116825375): fatty acyl-CoA reductase 2 [K13356; EC 1.2.1.84]
  FAR1 (116829415): fatty acyl-CoA reductase 1 isoform X1 [K13356; EC 1.2.1.84]
  NUDT7 (116817721): peroxisomal coenzyme A diphosphatase NUDT7 isoform X1 [K17879; EC 3.6.1.77]
